Organism: Pseudarthrobacter sulfonivorans. Proteins placed by automatic annotation (unreviewed entries).

Sub-pathway: D-glyceraldehyde 3-phosphate and glycerone phosphate from D-glucose
Step 2 of 4: glucose-6-phosphate isomerase (EC 5.3.1.9). Genes: pgi (AU252_21970, A0A0U3QSV4)
  alpha-D-glucose 6-phosphate = beta-D-fructose 6-phosphate [RHEA:11816]
Step 3 of 4: 6-phosphofructokinase (EC 2.7.1.11). Genes: pfkA (AU252_12935, A0A0U2XDG5), pfkA (AU252_16685, A0A0U3QSJ6)
  beta-D-fructose 6-phosphate + ATP = beta-D-fructose 1,6-bisphosphate + ADP + H(+) [RHEA:16109]
Step 4 of 4: fructose-bisphosphate aldolase (EC 4.1.2.13). Genes: AU252_07600 (A0A0U3FQD8), AU252_12930 (A0A0U3R9T8)
  beta-D-fructose 1,6-bisphosphate = D-glyceraldehyde 3-phosphate + dihydroxyacetone phosphate [RHEA:14729]

Sub-pathway: D-glyceraldehyde 3-phosphate from glycerone phosphate
Step 1 of 1: triose-phosphate isomerase (EC 5.3.1.1). Genes: tpiA (AU252_22000, A0A0U3QE78), AU252_20985 (A0A0U3QUG4)
  D-glyceraldehyde 3-phosphate = dihydroxyacetone phosphate [RHEA:18585]

Sub-pathway: pyruvate from D-glyceraldehyde 3-phosphate
Step 2 of 5: phosphoglycerate kinase (EC 2.7.2.3). Genes: pgk (AU252_22005, A0A0U3QPR4)
  (2R)-3-phosphoglycerate + ATP = (2R)-3-phospho-glyceroyl phosphate + ADP [RHEA:14801]
Step 3 of 5: phosphoglycerate mutase (2,3-diphosphoglycerate-dependent) (EC 5.4.2.11); phosphoglycerate mutase (2,3-diphosphoglycerate-independent) (EC 5.4.2.12). Genes: gpmA (AU252_06600, A0A0U3FAN6)
  (2R)-2-phosphoglycerate = (2R)-3-phosphoglycerate [RHEA:15901]
Step 4 of 5: phosphopyruvate hydratase (EC 4.2.1.11). Genes: eno (AU252_04385, A0A0U3R5M1)
  (2R)-2-phosphoglycerate = phosphoenolpyruvate + H2O [RHEA:10164]
Step 5 of 5: pyruvate kinase (EC 2.7.1.40). Genes: AU252_01905 (A0A0U3PCU6)
  pyruvate + ATP = phosphoenolpyruvate + ADP + H(+) [RHEA:18157]

Pathway: glycolysis (carbohydrate degradation) in Pseudarthrobacter sulfonivorans.
